# Lipopolysaccharide biosynthesis - Aquimarina sp. BL5
KEGG pathway aqb00540
Organism: Aquimarina sp. BL5 (Prokaryotes > Bacteria > Bacteroidota > Aquimarina)
Derived from the reference map by orthology, which does not show that the pathway is active here.
Class: Metabolism > Glycan biosynthesis and metabolism

Lipopolysaccharide (LPS) is the major component of the outer membrane of Gram-negative bacteria consisting of three domains: a hydrophobic anchor called lipid A, a non-repeating core oligosaccharide (OS) and a repetitive glycan polymer called O-antigen or O-polysaccharide (O-PS). The enzymes for the biosynthesis of lipid A are well conserved among Gram-negative bacterial species. The core OS connecting lipid A with O-antigen is divided into inner and outer parts. Five core types, K-12 and R1-R4, are identified in Escherichia coli, with the common inner part composed of Kdo (ketodeoxyoctulosonic acid) and Hep (heptose) residues and the outer part made of various sugar residues. O-antigen is the most variable part used for serotyping of pathogenic Escherichia coli, where about 170 types are known. All three domains are involved in toxicity, pathogenicity, antimicrobial resistance and other activities.

## KDO2-lipid A biosynthesis, Raetz pathway, LpxL-LpxM type (module M00060, partly present)
1. UDP-N-acetyl-alpha-D-glucosamine => UDP-3-O-(3-hydroxytetradecanoyl)-N-acetylglucosamine. (3R)-3-Hydroxytetradecanoyl-[acyl-carrier protein] + UDP-N-acetyl-alpha-D-glucosamine <=> Acyl-carrier protein + UDP-3-O-(3-hydroxytetradecanoyl)-N-acetylglucosamine (R04567, EC 2.3.1.129). Catalysed by UDP-N-acetylglucosamine acyltransferase: D1818_03090.
2. UDP-3-O-(3-hydroxytetradecanoyl)-N-acetylglucosamine => UDP-3-O-(3-hydroxytetradecanoyl)-D-glucosamine. UDP-3-O-(3-hydroxytetradecanoyl)-N-acetylglucosamine + H2O <=> UDP-3-O-(3-hydroxytetradecanoyl)-D-glucosamine + Acetate (R04587, EC 3.5.1.108). Catalysed by UDP-3-O-[3-hydroxymyristoyl] N-acetylglucosamine deacetylase / 3-hydroxyacyl-[acyl-carrier-protein] dehydratase: D1818_03095.
3. UDP-3-O-(3-hydroxytetradecanoyl)-D-glucosamine => UDP-2,3-bis(3-hydroxytetradecanoyl)glucosamine. UDP-3-O-(3-hydroxytetradecanoyl)-D-glucosamine + (3R)-3-Hydroxytetradecanoyl-[acyl-carrier protein] <=> UDP-2,3-bis(3-hydroxytetradecanoyl)glucosamine + Acyl-carrier protein (R04550, EC 2.3.1.191). Catalysed by UDP-3-O-[3-hydroxymyristoyl] glucosamine N-acyltransferase: D1818_03080, lpxD (D1818_03100), lpxD (D1818_12120).
4. UDP-2,3-bis(3-hydroxytetradecanoyl)glucosamine => Lipid X. UDP-2,3-bis(3-hydroxytetradecanoyl)glucosamine + H2O <=> UMP + Lipid X (R04549, EC 3.6.1.54). Catalysed by UDP-2,3-diacylglucosamine hydrolase: D1818_15215.
5. UDP-2,3-bis(3-hydroxytetradecanoyl)glucosamine + Lipid X => Lipid A disaccharide. UDP-2,3-bis(3-hydroxytetradecanoyl)glucosamine + Lipid X <=> UDP + Lipid A disaccharide (R04606, EC 2.4.1.182). Catalysed by lipid-A-disaccharide synthase: D1818_12055.
6. Lipid A disaccharide => 2,3,2'3'-Tetrakis(3-hydroxytetradecanoyl)-D-glucosaminyl-1,6-beta-D-glucosamine 1,4'-bisphosphate. ATP + Lipid A disaccharide <=> ADP + 2,3,2'3'-Tetrakis(3-hydroxytetradecanoyl)-D-glucosaminyl-1,6-beta-D-glucosamine 1,4'-bisphosphate (R04657, EC 2.7.1.130). Catalysed by tetraacyldisaccharide 4'-kinase: lpxK (D1818_20670).
7. 2,3,2'3'-Tetrakis(3-hydroxytetradecanoyl)-D-glucosaminyl-1,6-beta-D-glucosamine 1,4'-bisphosphate => 3-Deoxy-D-manno-octulosonyl-lipid IV(A). 2,3,2'3'-Tetrakis(3-hydroxytetradecanoyl)-D-glucosaminyl-1,6-beta-D-glucosamine 1,4'-bisphosphate + CMP-3-deoxy-D-manno-octulosonate <=> 3-Deoxy-D-manno-octulosonyl-lipid IV(A) + CMP (R04658, EC 2.4.99.12). Catalysed by 3-deoxy-D-manno-octulosonic-acid transferase: D1818_10565.
8. 3-Deoxy-D-manno-octulosonyl-lipid IV(A) => KDO2-lipid IVA. 3-Deoxy-D-manno-octulosonyl-lipid IV(A) + CMP-3-deoxy-D-manno-octulosonate <=> KDO2-lipid IVA + CMP (R05074, EC 2.4.99.13). Catalysed by 3-deoxy-D-manno-octulosonic-acid transferase: D1818_10565.
9. KDO2-lipid IVA => Lauroyl-KDO2-lipid IV(A). Dodecanoyl-[acyl-carrier protein] + KDO2-lipid IVA <=> Lauroyl-KDO2-lipid IV(A) + Acyl-carrier protein (R05146, EC 2.3.1.241). Catalysed by Kdo2-lipid IVA lauroyltransferase/acyltransferase: D1818_23920, D1818_23925.
10. Lauroyl-KDO2-lipid IV(A) => KDO2-lipid A. Reaction R05075. No gene is listed for this step.

## Further reactions
  4'-Dephosphorylated 1-PEtN-KDO-lipid A => H. pylori KDO-lipid A. 4'-Dephosphorylated 1-PEtN-KDO-lipid A + H2O <=> H. pylori KDO-lipid A + (R)-3-(Tetradecanoyloxy)hexadecanoic acid (R12204, EC 3.1.1.-). Catalysed by lipid A 3-O-deacylase: D1818_04080.
  KDO2-lipid A => 3'-O-Deacylated KDO2-lipid A. KDO2-lipid A + H2O <=> 3'-O-Deacylated KDO2-lipid A + (R)-3-(Tetradecanoyloxy)tetradecanoic acid (R12196, EC 3.1.1.-). Catalysed by lipid A 3-O-deacylase: D1818_04080.
  Octadecanoyl-[acyl-carrier protein] + H. pylori KDO2-lipid IVA <=> Stearoyl-KDO2-lipid IVA + Acyl-carrier protein (R12193, EC 2.3.1.-). Catalysed by Kdo2-lipid IVA lauroyltransferase/acyltransferase: D1818_23920, D1818_23925.
  3-Deoxy-D-manno-octulosonyl-lipid IV(A) + CMP-3-deoxy-D-manno-octulosonate <=> Di[3-deoxy-D-manno-octulosonyl]-lipid IV(A) + CMP (R06285, EC 2.4.99.13). Catalysed by 3-deoxy-D-manno-octulosonic-acid transferase: D1818_10565.
